One subsystem of 9838 (GEMsforTrophicLevels), a genome-scale metabolic model of Camelus dromedarius: 9 reactions and 4 genes.

reaction | equation | compartment | EC | gene rule | PMID
HMR_3960 | 2 H+ + 2 O2- -> H2O2 + O2 | cytosol | 1.15.1.1 | SOD1 or ENSCDRG00005012829 or SOD2 | 17603022, 6240978, 7876265
HMR_3980 | 2 H2O2 -> 2 H2O + O2 | cytosol | 1.11.1.6 | CAT | 12054464, 1657986
HMR_3982 | 2 H2O2 -> 2 H2O + O2 | mitochondria | 1.11.1.6 | CAT | 12054464, 1657986
HMR_4767 | bilirubin + bilirubin-bisglucuronoside -> 2 bilirubin-monoglucuronoside | endoplasmic reticulum | 2.4.1.95 | - | -
HMR_6608 | hydroxide <-> hydroxyl radical | cytosol | - | - | -
HMR_8410 | 2 H+ + 2 O2- -> H2O2 + O2 | mitochondria | 1.15.1.1 | SOD2 | -
HMR_8413 | 2 H+ + 2 O2- -> H2O2 + O2 | nucleus | 1.15.1.1 | SOD1 or ENSCDRG00005012829 | -
HMR_8415 | 2 H+ + 2 O2- -> H2O2 + O2 | peroxisome | 1.15.1.1 | SOD1 or ENSCDRG00005012829 | -
Catalase | 2 H2O2 -> 2 H2O + O2 | endoplasmic reticulum | - | - | -

Genes: SOD1, ENSCDRG00005012829, SOD2, CAT

Subsystem: ROS detoxification